Pathway: Sphingolipid metabolism - Chromobacterium paludis
KEGG pathway chrm00600
Organism: Chromobacterium paludis (Prokaryotes > Bacteria > Betaproteobacteria > Chromobacterium)
Genes are placed on KEGG's reference pathway by orthology. The organism may not use every step.
Class: Metabolism > Lipid metabolism

[Reactions]
  Gangliotriaosylceramide-II3 sulfate => Lactosylceramide sulfate. Gangliotriaosylceramide-II3 sulfate + H2O <=> Lactosylceramide sulfate + N-Acetyl-D-galactosamine (R12963, EC 3.2.1.52). Catalysed by hexosaminidase: FYK34_02690.
  Globoside => alpha-D-Galactosyl-(1->4)-beta-D-galactosyl-(1->4)-beta-D-glucosyl-(1<->1)-ceramide. alpha-D-Galactosyl-(1->4)-beta-D-galactosyl-(1->4)-beta-D-glucosyl-(1<->1)-ceramide + N-Acetyl-D-galactosamine <=> Globoside + H2O (R04184, EC 3.2.1.52). Catalysed by hexosaminidase: FYK34_02690.
  N-Acetyl-D-galactosaminyl-(N-acetylneuraminyl)-D-galactosyl-D-glucosylceramide => GM3. N-Acetyl-D-galactosaminyl-(N-acetylneuraminyl)-D-galactosyl-D-glucosylceramide + H2O <=> GM3 + N-Acetyl-D-galactosamine (R04586, EC 3.2.1.52). Catalysed by hexosaminidase: FYK34_02690.
  GA2 => Lactosylceramide. GA2 + H2O <=> Lactosylceramide + N-Acetyl-D-galactosamine (R03492, EC 3.2.1.52). Catalysed by hexosaminidase: FYK34_02690.
